Pathway: Sulfur metabolism - Paramacrobiotus metropolitanus
KEGG pathway pmeo00920
Organism: Paramacrobiotus metropolitanus (Eukaryotes > Animals > other Ecdysozoa > Tardigrades)
Genes are placed on KEGG's reference pathway by orthology. The organism may not use every step.
Only part of this genome's gene assignments is listed here.
Class: Metabolism > Energy metabolism

[Reactions]
- Sulfate <=> Adenylyl sulfate. ATP + Sulfate <=> Diphosphate + Adenylyl sulfate (R00529, EC 2.7.7.4). Catalysed by 3'-phosphoadenosine 5'-phosphosulfate synthase: 129597679.
- Adenylyl sulfate => 3'-Phosphoadenylyl sulfate. ATP + Adenylyl sulfate <=> ADP + 3'-Phosphoadenylyl sulfate (R00509, EC 2.7.1.25). Catalysed by 3'-phosphoadenosine 5'-phosphosulfate synthase: 129597679.
- O-Acetyl-L-serine + Hydrogen sulfide => L-Cysteine. O-Acetyl-L-serine + Hydrogen sulfide <=> L-Cysteine + Acetate (R00897, EC 2.5.1.47). Catalysed by cysteine synthase: 129592346.
- 3'-Phosphoadenylyl sulfate => Adenylyl sulfate. 3'-Phosphoadenylyl sulfate + H2O <=> Adenylyl sulfate + Orthophosphate (R00508, EC 3.1.3.7). Catalysed by Golgi-resident PAP phosphatase: 129587319.
- Thiosulfate => Sulfite. Thiosulfate + Cyanide ion <=> Sulfite + Thiocyanate (R01931, EC 2.8.1.1). Catalysed by thiosulfate/3-mercaptopyruvate sulfurtransferase: 129591102.
